Organism: Olea europaea
Source: MapMan bin assignment (PLAZA 5.0)

Genes assigned to this bin (1):
- Oeu006103.1

MapMan bin: Cell cycle organisation > mitosis and meiosis > meiotic recombination > meiotic crossover > class II interference-insensitive crossover pathway > MUS81-dependent pathway > MUS81-EME1 Holliday junction cleavage heterodimer > component MUS81
Identifier: 13.3.5.5.2.1.1.1
Parent bin: Cell cycle organisation > mitosis and meiosis > meiotic recombination > meiotic crossover > class II interference-insensitive crossover pathway > MUS81-dependent pathway > MUS81-EME1 Holliday junction cleavage heterodimer
